# Galactose metabolism - Anaerostipes caccae
KEGG pathway acac00052
Organism: Anaerostipes caccae (Prokaryotes > Bacteria > Clostridia > Anaerostipes)
Genes are placed on KEGG's reference pathway by orthology. The organism may not use every step.
Class: Metabolism > Carbohydrate metabolism

Galactose degradation, Leloir pathway, galactose => alpha-D-glucose-1P (module M00632, complete in this genome)
1) D-Galactose <=> alpha-D-Galactose (R10619, EC 5.1.3.3). Catalysed by aldose 1-epimerase: EYQ97_12960.
2) alpha-D-Galactose => alpha-D-Galactose 1-phosphate. ATP + alpha-D-Galactose <=> ADP + alpha-D-Galactose 1-phosphate (R01092, EC 2.7.1.6). Catalysed by galactokinase: EYQ97_12965.
3) alpha-D-Galactose 1-phosphate + UDP-glucose <=> UDP-alpha-D-galactose + D-Glucose 1-phosphate. UDP-glucose + alpha-D-Galactose 1-phosphate <=> D-Glucose 1-phosphate + UDP-alpha-D-galactose (R00955, EC 2.7.7.12). Catalysed by UDPglucose--hexose-1-phosphate uridylyltransferase: galT (EYQ97_12955).
4) UDP-alpha-D-galactose <=> UDP-glucose. UDP-glucose <=> UDP-alpha-D-galactose (R00291, EC 5.1.3.2). Catalysed by UDP-glucose 4-epimerase: galE (EYQ97_12950).

Further reactions
UDP-alpha-D-galactose <=> UDP-alpha-D-galactofuranose (R00505, EC 5.4.99.9). Catalysed by UDP-galactopyranose mutase: glf (EYQ97_06455).
D-Tagatose 6-phosphate <=> D-Tagatose 1,6-bisphosphate. D-Tagatose 6-phosphate + ATP <=> D-Tagatose 1,6-bisphosphate + ADP (R03236, EC 2.7.1.11, 2.7.1.144). Catalysed by 6-phosphofructokinase 1: pfkA (EYQ97_03700); tagatose 6-phosphate kinase: pfkB (EYQ97_05350), pfkB (EYQ97_13040); ATP-dependent phosphofructokinase / diphosphate-dependent phosphofructokinase: EYQ97_11135.
D-Tagatose 1,6-bisphosphate <=> Glycerone phosphate + D-Glyceraldehyde 3-phosphate (R01069, EC 4.1.2.40). Catalysed by tagatose 1,6-diphosphate aldolase GatY/KbaY: EYQ97_05340, fba (EYQ97_13035), EYQ97_14355.
D-Tagatose 6-phosphate <=> D-Tagatose 1,6-bisphosphate. CTP + D-Tagatose 6-phosphate <=> CDP + D-Tagatose 1,6-bisphosphate (R03237, EC 2.7.1.11). Catalysed by 6-phosphofructokinase 1: pfkA.
D-Tagatose 6-phosphate <=> D-Tagatose 1,6-bisphosphate. UTP + D-Tagatose 6-phosphate <=> UDP + D-Tagatose 1,6-bisphosphate (R03238, EC 2.7.1.11). Catalysed by 6-phosphofructokinase 1: pfkA.
D-Tagatose 6-phosphate <=> D-Tagatose 1,6-bisphosphate. ITP + D-Tagatose 6-phosphate <=> IDP + D-Tagatose 1,6-bisphosphate (R03239, EC 2.7.1.11). Catalysed by 6-phosphofructokinase 1: pfkA.
Galactitol => Galactitol 1-phosphate. Galactitol + Protein N(pi)-phospho-L-histidine <=> Galactitol 1-phosphate + Protein histidine (R05570, EC 2.7.1.200). Catalysed by galactitol PTS system EIIA component: EYQ97_00130, EYQ97_03215, EYQ97_04020, EYQ97_05325, EYQ97_08550, EYQ97_09065, EYQ97_11550, EYQ97_12045, EYQ97_13075, EYQ97_15210, EYQ97_15580, EYQ97_17320; galactitol PTS system EIIB component: EYQ97_00135, EYQ97_03220, EYQ97_04025, gatB (EYQ97_05330), EYQ97_08555, EYQ97_09075, EYQ97_11535, EYQ97_11570, EYQ97_12050, EYQ97_12070, EYQ97_13070, EYQ97_15205, EYQ97_15575, EYQ97_17315; galactitol PTS system EIIC component: EYQ97_00140, EYQ97_03225, EYQ97_04030, EYQ97_05335, EYQ97_08545, EYQ97_09070, EYQ97_11565, EYQ97_12060, EYQ97_13080, EYQ97_15200, EYQ97_15570, EYQ97_17310.
alpha-D-Glucose <=> alpha-D-Glucose 6-phosphate. ATP + alpha-D-Glucose <=> ADP + alpha-D-Glucose 6-phosphate (R01786, EC 2.7.1.2). Catalysed by glucokinase: EYQ97_03470.
Galactan => D-Galactose. Galactan + H2O <=> D-Galactose + Galactan (R01105, EC 3.2.1.23). Catalysed by beta-galactosidase: EYQ97_06340.
alpha-D-Galactosyl-(1->3)-1D-myo-inositol <=> D-Galactose + myo-Inositol. alpha-D-Galactosyl-(1->3)-1D-myo-inositol + H2O <=> myo-Inositol + D-Galactose (R01194, EC 3.2.1.22). Catalysed by alpha-galactosidase: EYQ97_10470.
Raffinose => Sucrose. Raffinose + H2O <=> D-Galactose + Sucrose (R01103, EC 3.2.1.22). Catalysed by alpha-galactosidase: EYQ97_10470.
Sucrose => D-Glucose + D-Fructose. Sucrose + H2O <=> D-Fructose + D-Glucose (R00801, EC 3.2.1.20, 3.2.1.26). Catalysed by alpha-glucosidase: EYQ97_06445; beta-fructofuranosidase: EYQ97_12110.
Raffinose => Melibiose. Raffinose + H2O <=> Melibiose + D-Fructose (R02410, EC 3.2.1.26). Catalysed by beta-fructofuranosidase: EYQ97_12110.
Melibiose => D-Galactose + D-Glucose. Melibiose + H2O <=> D-Galactose + D-Glucose (R01101, EC 3.2.1.22). Catalysed by alpha-galactosidase: EYQ97_10470.
Stachyose => D-Galactose + Raffinose. Stachyose + H2O <=> Raffinose + D-Galactose (R03634, EC 3.2.1.22). Catalysed by alpha-galactosidase: EYQ97_10470.
Stachyose => D-Gal alpha 1->6D-Gal alpha 1->6D-Glucose. Stachyose + H2O <=> D-Gal alpha 1->6D-Gal alpha 1->6D-Glucose + D-Fructose (R03635, EC 3.2.1.26). Catalysed by beta-fructofuranosidase: EYQ97_12110.
D-Gal alpha 1->6D-Gal alpha 1->6D-Glucose => Melibiose + D-Galactose. D-Gal alpha 1->6D-Gal alpha 1->6D-Glucose + H2O <=> D-Galactose + Melibiose (R05549, EC 3.2.1.22). Catalysed by alpha-galactosidase: EYQ97_10470.
D-Glucose 1-phosphate <=> UDP-glucose. UTP + D-Glucose 1-phosphate <=> Diphosphate + UDP-glucose (R00289, EC 2.7.7.9). Catalysed by UTP--glucose-1-phosphate uridylyltransferase: galU (EYQ97_03970).
D-Glucose 1-phosphate <=> alpha-D-Glucose 6-phosphate (R00959, EC 5.4.2.2). Catalysed by phosphoglucomutase: EYQ97_00235.
3-beta-D-Galactosyl-sn-glycerol <=> Glycerol + D-Galactose. 3-beta-D-Galactosyl-sn-glycerol + H2O <=> D-Galactose + Glycerol (R01104, EC 3.2.1.22). Catalysed by alpha-galactosidase: EYQ97_10470.
Epimelibiose <=> D-Mannose + D-Galactose. Epimelibiose + H2O <=> D-Mannose + D-Galactose (R01329, EC 3.2.1.22). Catalysed by alpha-galactosidase: EYQ97_10470.
Melibiitol <=> D-Sorbitol + D-Galactose. Melibiitol + H2O <=> D-Sorbitol + D-Galactose (R02926, EC 3.2.1.22). Catalysed by alpha-galactosidase: EYQ97_10470.

Compounds on the reference map, across all species
UDP-glucose; D-Glucose; UDP-alpha-D-galactose; D-Fructose 6-phosphate; Sucrose; D-Fructose; D-Glucose 1-phosphate; Glycerone phosphate; Glycerol; D-Glyceraldehyde 3-phosphate; D-Galactose; myo-Inositol; D-Mannose; Lactose; alpha-D-Glucose; alpha-D-Galactose 1-phosphate; Raffinose; D-Glyceraldehyde; alpha-D-Glucose 6-phosphate; D-Sorbitol; D-Tagatose; D-Galactonate; alpha-D-Galactose; D-Tagatose 6-phosphate; D-Galactose 6-phosphate; N-Acetyl-D-galactosamine; 2-Dehydro-3-deoxy-D-galactonate; alpha-D-Galactosyl-(1->3)-1D-myo-inositol; 2-Dehydro-3-deoxy-6-phospho-D-galactonate; Stachyose; Galactitol; D-Galactosamine; D-Galactono-1,5-lactone; D-Galactono-1,4-lactone; UDP-alpha-D-galactofuranose; D-Tagatose 1,6-bisphosphate; Lactose 6'-phosphate; Melibiitol; Epimelibiose; 3-beta-D-Galactosyl-sn-glycerol; Melibiose; D-Gal alpha 1->6D-Gal alpha 1->6D-Glucose; Galactan; Galactitol 1-phosphate; N-Acetyl-D-galactosamine 6-phosphate; D-Galactosamine 6-phosphate

Modules complete in this genome
Galactose degradation, Leloir pathway, galactose => alpha-D-glucose-1P (M00632)
UDP-Gal biosynthesis, Gal => UDP-Gal (M00554)
UDP-Galf biosynthesis, UDP-Glc => UDP-Galf (M01004)

Related pathways
Glycolysis / Gluconeogenesis; Pentose phosphate pathway; Pentose and glucuronate interconversions; Fructose and mannose metabolism; Amino sugar and nucleotide sugar metabolism
